Organism: Dysgonomonas mossii DSM 22836. Proteins placed by automatic annotation (unreviewed entries).

Sub-pathway: (S)-dihydroorotate from bicarbonate
Step 1 of 3: carbamoyl-phosphate synthase (glutamine-hydrolyzing) (EC 6.3.5.5); glutaminase (EC 3.5.1.2). Genes: carA (HMPREF9456_02685, F8X3B7)
  hydrogencarbonate + L-glutamine + 2 ATP + H2O = carbamoyl phosphate + L-glutamate + 2 ADP + phosphate + 2 H(+) [RHEA:18633]
  L-glutamine + H2O = L-glutamate + NH4(+) [RHEA:15889]
Step 2 of 3: aspartate carbamoyltransferase (EC 2.1.3.2). Genes: pyrB (HMPREF9456_00914, F8WXY4)
  carbamoyl phosphate + L-aspartate = N-carbamoyl-L-aspartate + phosphate + H(+) [RHEA:20013]

Sub-pathway: UMP from orotate
Step 1 of 2: orotate phosphoribosyltransferase (EC 2.4.2.10). Genes: pyrE (HMPREF9456_01803, F8X041)
  orotidine 5'-phosphate + diphosphate = orotate + 5-phospho-alpha-D-ribose 1-diphosphate [RHEA:10380]
Step 2 of 2: orotidine-5'-phosphate decarboxylase (EC 4.1.1.23). Genes: HMPREF9456_02763 (F8X3D5)
  orotidine 5'-phosphate + H(+) = UMP + CO2 [RHEA:11596]

Not placed at a step:
Member. Genes: pyrD (HMPREF9456_02616, F8X2Y8)
  (S)-dihydroorotate + A = orotate + AH2 [RHEA:18073]

Pathway: UMP biosynthesis via de novo pathway (pyrimidine metabolism) in Dysgonomonas mossii DSM 22836.
